Glycerophospholipid metabolism in unclassified Bacteroidales (metagenomic species pangenome msp_1273)
Subsystem of Gut microbiome atlas model msp_1273, a genome-scale metabolic model of unclassified Bacteroidales (metagenomic species pangenome msp_1273). It holds 5 reactions.
The model file names no subsystems; reactions are grouped by the subsystem or pathway that their identifiers have in BiGG, VMH, KEGG or MetaCyc, so a group may be only a fragment of its pathway.

- H2O + Glycerophosphocholine → Glycerol-3-phosphate + Choline in the cytosol. sn-Glycero-3-phosphocholine glycerophosphohydrolase (EC 3.1.4.2, 3.1.4.46), no gene assigned.
- FAD + Glycerol-3-phosphate ⇌ Glycerone-phosphate + FADH2 in the cytosol. sn-Glycerol-3-phosphate:(acceptor) 2-oxidoreductase (EC 1.1.99.5), no gene assigned.
- NADPH + H+ + Glycerone-phosphate → NADP + Glycerol-3-phosphate in the cytosol. sn-Glycerol-3-phosphate:NADP+ 2-oxidoreductase (EC 1.1.1.261, 1.1.1.94), no gene assigned.
- H2O + Glycerophosphoethanolamine → Glycerol-3-phosphate + Aminoethanol in the cytosol. sn-Glycero-3-phosphoethanolamine glycerophosphohydrolase (EC 3.1.4.2, 3.1.4.46), no gene assigned.
- 2 Phosphatidylglycerol ⇌ Glycerol + Cardiolipin in the cytosol. cardiolipin synthase (EC 2.7.8.-), no gene assigned.